Biosynthesis of various plant secondary metabolites - Primulina tabacum
KEGG pathway ptab00999
Organism: Primulina tabacum (Eukaryotes > Plants > Eudicots > African violet family)
The steps and any description are KEGG's general ones. This genome's genes are matched to them by orthology.
Only part of this genome's gene assignments is listed here.
Class: Metabolism > Biosynthesis of other secondary metabolites

## Crocin biosynthesis, crocetin => crocin (module M00900, partly present)
Step 1: Crocetin => beta-D-Glucosyl crocetin. UDP-glucose + Crocetin <=> UDP + beta-D-Glucosyl crocetin (R09757, EC 2.4.1.271). Catalysed by crocetin glucosyltransferase: 142542229, 142556251.
Step 2: beta-D-Glucosyl crocetin => beta-D-Gentiobiosyl crocetin. Reaction R10988.
Step 3: beta-D-Gentiobiosyl crocetin => trans-Crocetin (beta-D-glucosyl) (beta-D-gentibiosyl) ester. UDP-glucose + beta-D-Gentiobiosyl crocetin <=> UDP + trans-Crocetin (beta-D-glucosyl) (beta-D-gentibiosyl) ester (R09759, EC 2.4.1.271). Catalysed by crocetin glucosyltransferase: 142542229, 142556251.
Step 4: From the product of step 1: beta-D-Glucosyl crocetin => Bis(beta-D-glucosyl) crocetin. UDP-glucose + beta-D-Glucosyl crocetin <=> UDP + Bis(beta-D-glucosyl) crocetin (R09758, EC 2.4.1.271). Catalysed by crocetin glucosyltransferase: 142542229, 142556251.
Step 5: Bis(beta-D-glucosyl) crocetin => trans-Crocetin (beta-D-glucosyl) (beta-D-gentibiosyl) ester. Reaction R10989.
Step 6: trans-Crocetin (beta-D-glucosyl) (beta-D-gentibiosyl) ester => Crocin. Reaction R10990.

## Further reactions
- (+)-Pinoresinol => Lariciresinol. Lariciresinol + NADP+ <=> (+)-Pinoresinol + NADPH + H+ (R10225, EC 1.23.1.1). Catalysed by pinoresinol/lariciresinol reductase: 142551046.
- Lariciresinol => Secoisolariciresinol. Secoisolariciresinol + NADP+ <=> Lariciresinol + NADPH + H+ (R10226, EC 1.23.1.2). Catalysed by pinoresinol/lariciresinol reductase: 142551046.
- S-Adenosyl-L-methionine => Nicotianamine. 3 S-Adenosyl-L-methionine <=> 3 5'-Methylthioadenosine + Nicotianamine (R00075, EC 2.5.1.43). Catalysed by nicotianamine synthase: 142543414.
- (-)-Pinoresinol => (-)-Lariciresinol. (-)-Lariciresinol + NADP+ <=> (-)-Pinoresinol + NADPH + H+ (R10227, EC 1.23.1.3). Catalysed by pinoresinol/lariciresinol reductase: 142551046.
- (-)-Lariciresinol => (+)-Secoisolariciresinol. (+)-Secoisolariciresinol + NADP+ <=> (-)-Lariciresinol + NADPH + H+ (R10228, EC 1.23.1.4). Catalysed by pinoresinol/lariciresinol reductase: 142551046.
- cis-beta-D-Glucosyl-2-hydroxycinnamate => cis-2-Hydroxycinnamate. cis-beta-D-Glucosyl-2-hydroxycinnamate + H2O <=> cis-2-Hydroxycinnamate + D-Glucose (R04998, EC 3.2.1.21). Catalysed by beta-glucosidase: 142523728, 142531822, 142546881; beta-glucosidase: 142529728, 142531524, 142545982, 142553596.
- Scopoletin => Scopolin. UDP-glucose + Scopoletin <=> UDP + Scopolin (R03594, EC 2.4.1.128). Catalysed by scopoletin glucosyltransferase: 142531512, 142539880, 142539881.
- 3-Dehydroshikimate => 3,5-Dehydroshikimate. 3-Dehydroshikimate + NADP+ <=> 3,5-Dehydroshikimate + NADPH + H+ (R12885, EC 1.1.1.25). Catalysed by 3-dehydroquinate dehydratase / shikimate dehydrogenase: 142523389, 142526521.
- Gallate => 1-O-Galloyl-beta-D-glucose. UDP-glucose + Gallate <=> UDP + 1-O-Galloyl-beta-D-glucose (R03297, EC 2.4.1.136). Catalysed by gallate 1-beta-glucosyltransferase: 142539898.
